Gut microbiome atlas model msp_0495: Folate biosynthesis
Organism: unclassified Prevotellaceae (metagenomic species pangenome msp_0495)
11 reactions.
The model file names no subsystems; reactions are grouped by the subsystem or pathway that their identifiers have in BiGG, VMH, KEGG or MetaCyc, so a group may be only a fragment of its pathway.

reaction | equation | compartment | EC | gene rule | PMID
rxn00302: GTP 7,8-8,9-dihydrolase | H2O + GTP → Formamidopyrimidine nucleoside triphosphate | cytosol | 3.5.4.16 | - | -
rxn03419: Formamidopyrimidine nucleoside triphosphate 7,8-8,9-dihydrolase | H2O + Formamidopyrimidine nucleoside triphosphate ⇌ Formate + H+ + 2,5-Diaminopyrimidine nucleoside triphosphate | cytosol | 3.5.4.16 | - | -
rxn03421: GTP 7,8-8,9-dihydrolase | 2,5-Diaminopyrimidine nucleoside triphosphate ⇌ 2,5-Diamino-6-(5'-triphosphoryl-3',4'-trihydroxy-2'-oxopentyl)- amino-4-oxopyrimidine | cytosol | 3.5.4.16, 6.-.-.- | - | -
rxn03174: 2-Amino-4-hydroxy-6-(erythro-1,2,3-trihydroxypropyl) | 2,5-Diamino-6-(5'-triphosphoryl-3',4'-trihydroxy-2'-oxopentyl)- amino-4-oxopyrimidine → H2O + 7,8-Dihydroneopterin 3'-triphosphate | cytosol | 3.5.4.16 | - | -
rxn03167: 2-Amino-4-hydroxy-6-(erythro-1,2,3-trihydroxypropyl) | 3 H2O + 7,8-Dihydroneopterin 3'-triphosphate → 3 Phosphate + 3 H+ + Dihydroneopterin | cytosol | 3.1.3.1 | - | -
rxn02504: 2-Amino-4-hydroxy-6-(D-erythro-1,2,3-trihydroxypropyl)-7,8- | Dihydroneopterin ⇌ Glycolaldehyde + 6-hydroxymethyl dihydropterin | cytosol | 4.1.2.25 | - | -
rxn02200: 2-Amino-4-hydroxy-6-hydroxymethyl-7,8-dihydropteridine:4- | ABEE + 6-hydroxymethyl dihydropterin → H2O + Dihydropteroate | cytosol | 2.5.1.15 | - | -
rxn01603: 7,8-dihydropteroate:L-glutamate ligase (ADP-forming) | ATP + L-Glutamate + Dihydropteroate → ADP + Phosphate + H+ + Dihydrofolate | cytosol | 6.3.2.12, 6.3.2.17 | - | -
rxn02503: ATP:2-amino-4-hydroxy-6-hydroxymethyl-7,8-dihydropteridine | ATP + 6-hydroxymethyl dihydropterin → AMP + 2-Amino-4-hydroxy-6-hydroxymethyl-7-8-dihydropteridinediphosphate | cytosol | 2.7.6.3 | - | -
rxn02201: 2-Amino-4-hydroxy-6-hydroxymethyl-7,8-dihydropteridine- | ABEE + 2-Amino-4-hydroxy-6-hydroxymethyl-7-8-dihydropteridinediphosphate → PPi + Dihydropteroate | cytosol | 2.5.1.15 | - | -
rxn00689: Tetrahydrofolate:L-glutamate gamma-ligase (ADP-forming) | ATP + L-Glutamate + Tetrahydrofolate → ADP + Phosphate + H+ + THF-L-glutamate | cytosol | 6.3.2.17 | - | -